Glycerolipid metabolism in Cryptococcus neoformans
Subsystem of Cryptococcus neoformans var. grubii H99 (sysyboom/iCNG99), a genome-scale metabolic model of Cryptococcus neoformans. It holds 29 reactions and 39 genes.

1. UDP-sulfoquinovose:diacylglycerol alpha-D-sulfoquinovosyltransferase
   UDP-6-sulfoquinovose + H+ + 1,2-Diacyl-sn-glycerol -> UDP + Sulfoquinovosyldiacylglycerol  (peroxisome)
   Genes: CNAG_06247

2. D-Glyceraldehyde:NAD+ oxidoreductase, EC 1.2.1.3
   NAD+ + H2O + D-Glyceraldehyde -> NADH + 2 H+ + D-Glycerate  (mitochondria)
   Genes: CNAG_06010 or CNAG_06018 or CNAG_01078 or CNAG_00735 or CNAG_05113 or CNAG_06628
   Note: homology;annotation

3. Phospholipid:1,2-diacyl-sn-glycerol O-acyltransferase, EC 2.3.1.158
   Phospholipid + 1,2-Diacyl-sn-glycerol -> Triacylglycerol + Lysophospholipid  (golgi apparatus)
   Genes: CNAG_05152
   Note: homology;annotation

4. acyl-CoA:sn-glycerol-3-phosphate 1-O-acyltransferase, EC 2.3.1.15
   sn-Glycerol 3-phosphate + Acyl-CoA -> 4 H+ + CoA + 1-Acyl-sn-glycerol 3-phosphate  (endoplasmic reticulum)
   Genes: CNAG_04349 or CNAG_01711
   Note: homology;annotation

5. acyl-CoA:1-acyl-sn-glycerol-3-phosphate 2-O-acyltransferase, EC 2.3.1.51
   Acyl-CoA + 1-Acyl-sn-glycerol 3-phosphate -> Phosphatidate + 6 H+ + CoA  (endoplasmic reticulum)
   Genes: CNAG_02312 or CNAG_00365 or CNAG_05247
   Note: homology;annotation

6. 1-acylglycerol acylhydrolase, EC 3.1.1.23
   H2O + 1-Acylglycerol -> Glycerol + Fatty acid  (peroxisome)
   Genes: CNAG_03786 or CNAG_00648
   Note: homology;annotation

7. glycerol:NADP+ oxidoreductase, EC 1.1.1.2, 1.1.1.21, 1.1.1.72, 1.1.1.372
   NADP+ + Glycerol <-> NADPH + H+ + D-Glyceraldehyde  (peroxisome)
   Genes: CNAG_02903 or CNAG_01896 or CNAG_01955 or CNAG_02478 or CNAG_03983 or CNAG_01257
   Note: homology;annotation

8. UTP:alpha-D-glucose-1-phosphate uridylyltransferase, EC 2.7.7.9, 2.7.7.64
   UTP + D-Glucose 1-phosphate <-> UDP-glucose + Diphosphate  (cytoplasm)
   Genes: CNAG_02748
   Note: homology;annotation

9. acyl-CoA:1-acyl-sn-glycerol-3-phosphate 2-O-acyltransferase, EC 2.3.1.51
   Acyl-CoA + 1-Acyl-sn-glycerol 3-phosphate -> Phosphatidate + 6 H+ + CoA  (cytoplasm)
   Genes: CNAG_02312 or CNAG_00365 or CNAG_05247
   Note: homology;annotation

10. 1,2-diacyl-sn-glycerol 3-phosphate phosphohydrolase, EC 3.1.3.4
   Phosphatidate + H2O -> Orthophosphate + 2 H+ + 1,2-Diacyl-sn-glycerol  (cytoplasm)
   Genes: CNAG_01412 or CNAG_00790 or CNAG_06499
   Note: homology;annotation

11. acyl-CoA:1,2-diacyl-sn-glycerol O-acyltransferase, EC 2.3.1.20
   Acyl-CoA + 1,2-Diacyl-sn-glycerol -> Triacylglycerol + 6 H+ + CoA  (cytoplasm)
   Genes: CNAG_05921 or CNAG_05860

12. triacylglycerol acylhydrolase, EC 3.1.1.3
   Triacylglycerol + H2O -> Fatty acid + 1,2-Diacyl-sn-glycerol  (cytoplasm)
   Genes: CNAG_01632 or CNAG_07639 or CNAG_01601 or CNAG_04869 or CNAG_02312
   Note: homology;annotation;merlin

13. 1,2-diacyl-sn-glycerol acylhydrolase, EC 3.1.1.3
   H2O + 1,2-Diacyl-sn-glycerol -> Fatty acid + 1-Acylglycerol  (cytoplasm)
   Genes: CNAG_01632 or CNAG_07639 or CNAG_01601 or CNAG_04869 or CNAG_02312
   Note: homology;annotation;merlin

14. acyl-CoA:2-acylglycerol O-acyltransferase, EC 2.3.1.22
   Acyl-CoA + 1-Acylglycerol -> 6 H+ + CoA + 1,2-Diacyl-sn-glycerol  (cytoplasm)
   Genes: CNAG_05921
   Note: homology;annotation

15. 1-acylglycerol acylhydrolase, EC 3.1.1.23
   H2O + 1-Acylglycerol -> Glycerol + Fatty acid  (cytoplasm)
   Genes: CNAG_03786 or CNAG_00648
   Note: homology;annotation

16. glycerol:NADP+ oxidoreductase, EC 1.1.1.2, 1.1.1.21, 1.1.1.72, 1.1.1.372
   NADP+ + Glycerol <-> NADPH + H+ + D-Glyceraldehyde  (cytoplasm)
   Genes: CNAG_02903 or CNAG_01896 or CNAG_01955 or CNAG_02478 or CNAG_03983 or CNAG_01257
   Note: homology;annotation

17. D-Glyceraldehyde:NAD+ oxidoreductase, EC 1.2.1.3
   NAD+ + H2O + D-Glyceraldehyde -> NADH + 2 H+ + D-Glycerate  (cytoplasm)
   Genes: CNAG_06010 or CNAG_06018 or CNAG_01078 or CNAG_00735 or CNAG_05113 or CNAG_06628
   Note: homology;annotation

18. ATP:(R)-glycerate 3-phosphotransferase, EC 2.7.1.31
   D-Glycerate + ATP -> H+ + ADP + 3-Phospho-D-glycerate  (cytoplasm)
   Genes: CNAG_07779
   Note: homology;annotation

19. Glycerol:NAD+ oxidoreductase, EC 1.1.1.21, 1.1.1.72
   NADH + H+ + D-Glyceraldehyde -> NAD+ + Glycerol  (cytoplasm)
   Genes: CNAG_01257 or CNAG_02478 or CNAG_01896 or CNAG_03983

20. glycerol:NADP+ 2-oxidoreductase (glycerone-forming), EC 1.1.1.156
   NADP+ + Glycerol -> NADPH + H+ + Glycerone  (cytoplasm)
   Genes: CNAG_01257 or CNAG_02478
   Note: homology;annotation

21. ATP:glycerone phosphotransferase, EC 2.7.1.29
   Glycerone + ATP -> H+ + Glycerone phosphate + ADP  (cytoplasm)
   Genes: CNAG_02799 or CNAG_00826
   Note: homology;annotation

22. ATP:glycerol 3-phosphotransferase, EC 2.7.1.30
   Glycerol + ATP <-> sn-Glycerol 3-phosphate + H+ + ADP  (cytoplasm)
   Genes: CNAG_01155
   Note: homology;annotation

23. sn-glycerol-3-phosphate phosphohydrolase, EC 3.1.3.21
   sn-Glycerol 3-phosphate + H2O -> Orthophosphate + Glycerol  (cytoplasm)
   Genes: CNAG_06122 or CNAG_06132 or CNAG_02798 or CNAG_01744

24. triacylglycerol acylhydrolase, EC 3.1.1.3
   Triacylglycerol + H2O -> Fatty acid + 1,2-Diacyl-sn-glycerol  (extracellular)
   Genes: CNAG_01632 or CNAG_07639 or CNAG_01601 or CNAG_04869 or CNAG_02312
   Note: homology;annotation;merlin

25. 1,2-diacyl-sn-glycerol acylhydrolase, EC 3.1.1.3
   H2O + 1,2-Diacyl-sn-glycerol -> Fatty acid + 1-Acylglycerol  (extracellular)
   Genes: CNAG_01632 or CNAG_07639 or CNAG_01601 or CNAG_04869 or CNAG_02312
   Note: homology;annotation;merlin

26. triacylglycerol acylhydrolase, EC 3.1.1.3
   Triacylglycerol + H2O -> Fatty acid + 1,2-Diacyl-sn-glycerol  (mitochondria)
   Genes: CNAG_01632 or CNAG_07639 or CNAG_01601 or CNAG_04869 or CNAG_02312
   Note: homology;annotation;merlin

27. 1,2-diacyl-sn-glycerol acylhydrolase, EC 3.1.1.3
   H2O + 1,2-Diacyl-sn-glycerol -> Fatty acid + 1-Acylglycerol  (mitochondria)
   Genes: CNAG_01632 or CNAG_07639 or CNAG_01601 or CNAG_04869 or CNAG_02312
   Note: homology;annotation;merlin

28. 1,2-diacyl-sn-glycerol 3-phosphate phosphohydrolase, EC 3.1.3.4
   Phosphatidate + H2O -> Orthophosphate + 2 H+ + 1,2-Diacyl-sn-glycerol  (nucleus)
   Genes: CNAG_01412 or CNAG_00790 or CNAG_06499
   Note: homology;annotation

29. ATP:glycerol 3-phosphotransferase, EC 2.7.1.30
   Glycerol + ATP <-> sn-Glycerol 3-phosphate + H+ + ADP  (mitochondria)
   Genes: CNAG_01155
   Note: homology;annotation

Genes: CNAG_07779, CNAG_06247, CNAG_06122, CNAG_06132, CNAG_02798, CNAG_01744, CNAG_06010, CNAG_06018, CNAG_01078, CNAG_00735, CNAG_05113, CNAG_06628, CNAG_05921, CNAG_05860, CNAG_05152, CNAG_04349, CNAG_01711, CNAG_03786, CNAG_00648, CNAG_02903, CNAG_01896, CNAG_01955, CNAG_02478, CNAG_03983, CNAG_01257, CNAG_02799, CNAG_00826, CNAG_02748, CNAG_02312, CNAG_00365, CNAG_05247, CNAG_01632, CNAG_07639, CNAG_01601, CNAG_04869, CNAG_01412, CNAG_00790, CNAG_06499, CNAG_01155